A KEGG organism pathway
Organism: Citricoccus muralis (Prokaryotes > Bacteria > Actinomycetota > Citricoccus)
Derived from the reference map by orthology, which does not show that the pathway is active here.

[Interactions and regulation (reference wiring, genes placed by orthology)]
  beta-Lactam antibiotics inhibits P8192_08795 [ftsI].
  beta-Lactam antibiotics activates P8192_08565 [blaR1].

[Genes]
  P8192_08565: M56 family metallopeptidase [K02172]
  P8192_08795: penicillin-binding protein 2 [K03587; EC 3.4.16.4]

The pathway described above: beta-Lactam resistance - Citricoccus muralis
KEGG pathway cmua01501
Class: Human Diseases > Drug resistance: antimicrobial
